Pathway: Ubiquinone and other terpenoid-quinone biosynthesis - Blastomyces gilchristii
KEGG pathway bgh00130
Organism: Blastomyces gilchristii (Eukaryotes > Fungi > Ascomycetes > Eurotiomycetes)
Projected from a reference pathway through KEGG orthologs, so not all of it need apply to this organism.
Class: Metabolism > Metabolism of cofactors and vitamins

Ubiquinone biosynthesis, eukaryotes, 4-hydroxybenzoate + polyprenyl-PP => ubiquinone (module M00128, complete in this genome):
1) 4-Hydroxybenzoate + all-trans-Polyprenyl diphosphate => 4-Hydroxy-3-polyprenylbenzoate. all-trans-Polyprenyl diphosphate + 4-Hydroxybenzoate <=> 4-Hydroxy-3-polyprenylbenzoate + Diphosphate (R05000, EC 2.5.1.39). Catalysed by 4-hydroxybenzoate polyprenyltransferase: BDBG_04801.
2) 4-Hydroxy-3-polyprenylbenzoate => 3,4-Dihydroxy-5-polyprenylbenzoate. 4-Hydroxy-3-polyprenylbenzoate + 2 Reduced [2Fe-2S] ferredoxin + Oxygen + 2 H+ <=> 3,4-Dihydroxy-5-polyprenylbenzoate + 2 Oxidized [2Fe-2S] ferredoxin + H2O (R08770, EC 1.14.15.45). Catalysed by 4-hydroxy-3-polyprenylbenzoate 5-hydroxylase / 2-methoxy-6-polyprenylphenol 4-hydroxylase: BDBG_02240.
3) 3,4-Dihydroxy-5-polyprenylbenzoate => 3-Methoxy-4-hydroxy-5-polyprenylbenzoate. 3,4-Dihydroxy-5-polyprenylbenzoate + S-Adenosyl-L-methionine <=> 3-Methoxy-4-hydroxy-5-polyprenylbenzoate + S-Adenosyl-L-homocysteine (R08771, EC 2.1.1.114). Catalysed by polyprenyldihydroxybenzoate methyltransferase / 3-demethylubiquinol 3-O-methyltransferase: BDBG_02291.
4) 3-Methoxy-4-hydroxy-5-polyprenylbenzoate => 2-Polyprenyl-6-methoxyphenol. 3-Methoxy-4-hydroxy-5-polyprenylbenzoate <=> 2-Polyprenyl-6-methoxyphenol + CO2 (R08772, EC 4.1.1.130). Catalysed by 4-hydroxy-3-methoxy-5-polyprenylbenzoate decarboxylase: BDBG_06675.
5) 2-Polyprenyl-6-methoxyphenol => 2-Methoxy-6-all-trans-polyprenyl-1,4-benzoquinol. 2-Polyprenyl-6-methoxyphenol + 2 Reduced [2Fe-2S] ferredoxin + Oxygen + 2 H+ <=> 2-Methoxy-6-all-trans-polyprenyl-1,4-benzoquinol + 2 Oxidized [2Fe-2S] ferredoxin + H2O (R13426, EC 1.14.15.46). Catalysed by 4-hydroxy-3-polyprenylbenzoate 5-hydroxylase / 2-methoxy-6-polyprenylphenol 4-hydroxylase: BDBG_02240.
6) 2-Methoxy-6-all-trans-polyprenyl-1,4-benzoquinol => 5-Methoxy-2-methyl-3-(all-trans-polyprenyl)benzene-1,4-diol. S-Adenosyl-L-methionine + 2-Methoxy-6-all-trans-polyprenyl-1,4-benzoquinol <=> S-Adenosyl-L-homocysteine + 5-Methoxy-2-methyl-3-(all-trans-polyprenyl)benzene-1,4-diol (R09737, EC 2.1.1.201). Catalysed by 2-methoxy-6-polyprenyl-1,4-benzoquinol methylase: BDBG_02064.
7) 5-Methoxy-2-methyl-3-(all-trans-polyprenyl)benzene-1,4-diol <=> 2-Polyprenyl-3-methyl-6-methoxy-1,4-benzoquinone. Reaction R13456. No gene is listed for this step.
8) 2-Polyprenyl-3-methyl-6-methoxy-1,4-benzoquinone => 2-Polyprenyl-3-methyl-5-hydroxy-6-methoxy-1,4-benzoquinone. Reaction R13408. No gene is listed for this step.
9) 2-Polyprenyl-3-methyl-5-hydroxy-6-methoxy-1,4-benzoquinone <=> Ubiquinone. 2-Polyprenyl-3-methyl-5-hydroxy-6-methoxy-1,4-benzoquinone + S-Adenosyl-L-methionine <=> Ubiquinone + S-Adenosyl-L-homocysteine (R08781, EC 2.1.1.64). Catalysed by polyprenyldihydroxybenzoate methyltransferase / 3-demethylubiquinol 3-O-methyltransferase: BDBG_02291.

Further reactions:
* 5-Methoxy-2-methyl-3-(all-trans-polyprenyl)benzene-1,4-diol => 3-Demethylubiquinol. 5-Methoxy-2-methyl-3-(all-trans-polyprenyl)benzene-1,4-diol + Reduced acceptor + Oxygen <=> 3-Demethylubiquinol + Acceptor + H2O (R12067, EC 1.14.99.60). Catalysed by 3-demethoxyubiquinol 3-hydroxylase: BDBG_05133.
* Phylloquinone => Phylloquinol. Phylloquinone + NADH + H+ <=> Phylloquinol + NAD+ (R03816, EC 1.6.5.2). Catalysed by NAD(P)H dehydrogenase (quinone): BDBG_04491.
* Links 2-Polyprenyl-3-methyl-6-methoxy-1,4-benzoquinone and 2-Polyprenyl-3-methyl-5-hydroxy-6-methoxy-1,4-benzoquinone. 2-Polyprenyl-3-methyl-6-methoxy-1,4-benzoquinone + Reduced acceptor + Oxygen <=> 2-Polyprenyl-3-methyl-5-hydroxy-6-methoxy-1,4-benzoquinone + Acceptor + H2O (R08775, EC 1.14.13.-). Catalysed by 3-demethoxyubiquinol 3-hydroxylase: BDBG_05133.
* Menaquinone => Menaquinol. Menaquinone + H+ + NADH <=> Menaquinol + NAD+ (R02964, EC 1.6.5.2). Catalysed by NAD(P)H dehydrogenase (quinone): BDBG_04491.
* L-Tyrosine => 3-(4-Hydroxyphenyl)pyruvate. L-Tyrosine + 2-Oxoglutarate <=> 3-(4-Hydroxyphenyl)pyruvate + L-Glutamate (R00734, EC 2.6.1.5, 2.6.1.57). Catalysed by aromatic amino acid aminotransferase I / 2-aminoadipate transaminase: BDBG_04597.
* 3-(4-Hydroxyphenyl)pyruvate => Homogentisate. 3-(4-Hydroxyphenyl)pyruvate + Oxygen <=> Homogentisate + CO2 (R02521, EC 1.13.11.27). Catalysed by 4-hydroxyphenylpyruvate dioxygenase: BDBG_03443, BDBG_03527.
* 4-Coumarate => p-Coumaroyl-CoA. ATP + 4-Coumarate + CoA <=> AMP + Diphosphate + p-Coumaroyl-CoA (R01616, EC 6.2.1.12). Catalysed by 4-coumarate--CoA ligase: BDBG_06785, BDBG_00925, BDBG_06760, BDBG_08015.
* 2-Hexaprenyl-3-methyl-5-hydroxy-6-methoxy-1,4-benzoquinone => Ubiquinone. 2-Hexaprenyl-3-methyl-5-hydroxy-6-methoxy-1,4-benzoquinone + S-Adenosyl-L-methionine <=> Ubiquinone-6 + S-Adenosyl-L-homocysteine (R02175, EC 2.1.1.64). Catalysed by polyprenyldihydroxybenzoate methyltransferase / 3-demethylubiquinol 3-O-methyltransferase: BDBG_02291.
* S-Adenosyl-L-methionine + 3-Demethylubiquinone-9 <=> S-Adenosyl-L-homocysteine + Ubiquinone-9 (R07235, EC 2.1.1.64). Catalysed by polyprenyldihydroxybenzoate methyltransferase / 3-demethylubiquinol 3-O-methyltransferase: BDBG_02291.
* 2-Polyprenyl-6-methoxyphenol + Oxygen <=> 2-Polyprenyl-6-methoxy-1,4-benzoquinone + H2O (R08773, EC 1.14.13.-). Catalysed by 4-hydroxy-3-polyprenylbenzoate 5-hydroxylase / 2-methoxy-6-polyprenylphenol 4-hydroxylase: BDBG_02240.
* 2-Polyprenyl-6-methoxy-1,4-benzoquinone + S-Adenosyl-L-methionine <=> 2-Polyprenyl-3-methyl-6-methoxy-1,4-benzoquinone + S-Adenosyl-L-homocysteine (R08774). Catalysed by 2-methoxy-6-polyprenyl-1,4-benzoquinol methylase: BDBG_02064.

Modules complete in this genome:
* Ubiquinone biosynthesis, eukaryotes, 4-hydroxybenzoate + polyprenyl-PP => ubiquinone (M00128)
